UMP biosynthesis via de novo pathway in Microbotryum silenes-dioicae

Class: Pyrimidine metabolism. Proteins placed by automatic annotation (unreviewed entries).

Sub-pathway: (S)-dihydroorotate from bicarbonate
Step 2 of 3: aspartate carbamoyltransferase (EC 2.1.3.2); carbamoyl-phosphate synthase (glutamine-hydrolyzing) (EC 6.3.5.5); carbamoyl-phosphate synthase (ammonia) (EC 6.3.4.16); glutaminase (EC 3.5.1.2). Genes: BQ5605_C013g07089 (BQ5605_C013G07089, A0A2X0LVI7)
  carbamoyl phosphate + L-aspartate = N-carbamoyl-L-aspartate + phosphate + H(+) [RHEA:20013]
  hydrogencarbonate + L-glutamine + 2 ATP + H2O = carbamoyl phosphate + L-glutamate + 2 ADP + phosphate + 2 H(+) [RHEA:18633]
  hydrogencarbonate + NH4(+) + 2 ATP = carbamoyl phosphate + 2 ADP + phosphate + 2 H(+) [RHEA:18029]
  L-glutamine + H2O = L-glutamate + NH4(+) [RHEA:15889]

Sub-pathway: orotate from (S)-dihydroorotate (quinone route)
Step 1 of 1: dihydroorotate dehydrogenase (quinone) (EC 1.3.5.2). Genes: BQ5605_C013g07130 (BQ5605_C013G07130, A0A2X0LUC4)
  (S)-dihydroorotate + a quinone = orotate + a quinol [RHEA:30187]

Not placed at a step:
Other members. Genes: BQ5605_C011g06561 (BQ5605_C011G06561, A0A2X0LSR5), BQ5605_C002g01512 (BQ5605_C002G01512, A0A2X0M2Q6), BQ5605_C001g00278 (BQ5605_C001G00278, A0A2X0M6T2)
